ABC transporters - Draconibacterium halophilum
KEGG pathway drc02010
Organism: Draconibacterium halophilum (Prokaryotes > Bacteria > Bacteroidota > Draconibacterium)
The steps and any description are KEGG's general ones. This genome's genes are matched to them by orthology.
Only part of this genome's gene assignments is listed here.
Class: Environmental Information Processing > Membrane transport

The ATP-binding cassette (ABC) transporters form one of the largest known protein families, and are widespread in bacteria, archaea, and eukaryotes. They couple ATP hydrolysis to active transport of a wide variety of substrates such as ions, sugars, lipids, sterols, peptides, proteins, and drugs. The structure of a prokaryotic ABC transporter usually consists of three components; typically two integral membrane proteins each having six transmembrane segments, two peripheral proteins that bind and hydrolyze ATP, and a periplasmic (or lipoprotein) substrate-binding protein. Many of the genes for the three components form operons as in fact observed in many bacterial and archaeal genomes. On the other hand, in a typical eukaryotic ABC transporter, the membrane spanning protein and the ATP-binding protein are fused, forming a multi-domain protein with the membrane-spanning domain (MSD) and the nucleotide-binding domain (NBD).

## Interactions and regulation (reference wiring, genes placed by orthology)
- Orthophosphate is linked to the complex of pstB + pstA + pstC + pstS (relation type not given).
- Molybdate is linked to the complex of modC + modB + modA (relation type not given).
- Lipoprotein is linked to the complex of G0Q07_03715 [lolD]/G0Q07_07215 [lolD] + G0Q07_01805 [lolC_E_F]/G0Q07_05335 [lolC_E_F] (relation type not given).
- Lipopolysaccharide is linked to the complex of lptB + G0Q07_05900 [lptG] + G0Q07_07395 [lptF] (relation type not given).
- Ciprofloxacin/Norfloxacin/Moxifloxacin is linked to the complex of G0Q07_07775 [fluoroquinolone transport system ATP-binding protein] + G0Q07_07780 [fluoroquinolone transport system permease protein] + G0Q07_07785 [fluoroquinolone transport system permease protein] (relation type not given).
- Betaine/Choline/L-Proline is linked to the complex of G0Q07_11195 [proV] + G0Q07_01085 [proW] + G0Q07_11185 [proX] (relation type not given).
- L-Valine/L-Leucine/L-Isoleucine is linked to G0Q07_08180 [livK]/G0Q07_08185 [livK]/G0Q07_12540 [livK] (relation type not given).
- Phospholipid is linked to the complex of G0Q07_02475 [mlaF]/G0Q07_17145 [mlaF] + G0Q07_02480 [mlaE]/G0Q07_17150 [mlaE] + G0Q07_10405 [mlaD]/G0Q07_17140 [mlaD] (relation type not given).
- Zinc cation is linked to the complex of G0Q07_00565 [znuC] + G0Q07_00560 [znuB] + G0Q07_00570 [znuA] (relation type not given).
- D-Xylose is linked to G0Q07_14735 [xylF] (relation type not given).

## Genes
- G0Q07_08180: amino acid ABC transporter substrate-binding protein [K01999]
- G0Q07_08185: amino acid ABC transporter substrate-binding protein [K01999]
- G0Q07_12540: ABC transporter substrate-binding protein [K01999]
- G0Q07_11195: glycine betaine/L-proline ABC transporter ATP-binding protein [K02000; EC 7.6.2.9]
- G0Q07_01085: glycine betaine ABC transporter substrate-binding protein [K02001]
- G0Q07_11185: glycine betaine ABC transporter substrate-binding protein [K02002]
- modC (G0Q07_05285): molybdenum ABC transporter ATP-binding protein [K02017; EC 7.3.2.5]
- modB (G0Q07_05280): molybdate ABC transporter permease subunit [K02018]
- modA (G0Q07_05275): molybdate ABC transporter substrate-binding protein [K02020]
- pstB (G0Q07_03190): phosphate ABC transporter ATP-binding protein [K02036; EC 7.3.2.1]
- pstC (G0Q07_03180): phosphate ABC transporter permease subunit PstC [K02037]
- pstA (G0Q07_03185): phosphate ABC transporter permease PstA [K02038]
- pstS (G0Q07_03175): phosphate ABC transporter substrate-binding protein PstS [K02040]
- G0Q07_02475: ATP-binding cassette domain-containing protein [K02065]
- G0Q07_17145: ATP-binding cassette domain-containing protein [K02065]
- G0Q07_02480: ABC transporter permease [K02066]
- G0Q07_17150: ABC transporter permease [K02066]
- G0Q07_10405: MCE family protein [K02067]
- G0Q07_17140: MCE family protein [K02067]
- lptB (G0Q07_03780): LPS export ABC transporter ATP-binding protein [K06861; EC 7.5.2.5]
- G0Q07_07395: YjgP/YjgQ family permease [K07091]
- G0Q07_01805: ABC transporter permease [K09808]
- G0Q07_05335: ABC transporter permease [K09808]
- G0Q07_03715: ABC transporter ATP-binding protein [K09810; EC 7.6.2.-]
- G0Q07_07215: ABC transporter ATP-binding protein [K09810; EC 7.6.2.-]
- G0Q07_04320: cell division protein FtsX [K09811]
- G0Q07_09890: ATP-binding cassette domain-containing protein [K09812]
- G0Q07_00570: zinc ABC transporter solute-binding protein [K09815]
- G0Q07_00560: metal ABC transporter permease [K09816]
- G0Q07_00565: ABC transporter ATP-binding protein [K09817; EC 7.2.2.20]
- G0Q07_14735: sugar ABC transporter substrate-binding protein [K10543]
- G0Q07_07435: ABC transporter ATP-binding protein [K11085; EC 7.5.2.6]
- G0Q07_05900: YjgP/YjgQ family permease [K11720]
- G0Q07_07785: hypothetical protein [K16905]
- G0Q07_07780: hypothetical protein [K16906]
- G0Q07_07775: ABC transporter ATP-binding protein [K16907; EC 7.6.2.-]
- G0Q07_17190: ABC transporter ATP-binding protein [K18889]
- G0Q07_17185: ABC transporter ATP-binding protein [K18890]
- G0Q07_18570: peptidase domain-containing ABC transporter [K20344]
